Vancomycin resistance - Myroides odoratimimus
KEGG pathway mod01502
Organism: Myroides odoratimimus (Prokaryotes > Bacteria > Bacteroidota > Myroides)
Derived from the reference map by orthology, which does not show that the pathway is active here.
Class: Human Diseases > Drug resistance: antimicrobial

## Genes
  AS202_09390: D-alanine--D-alanine ligase [K01921; EC 6.3.2.4]
  AS202_03995: alanine racemase [K01798; EC 5.1.1.1, 6.3.2.10]
  AS202_01715: UDP-N-acetylmuramoyl-tripeptide--D-alanyl-D-alanine ligase [K01929; EC 6.3.2.10]
  AS202_03595: phospho-N-acetylmuramoyl-pentapeptide-transferase [K01000; EC 2.7.8.13]
  AS202_03580: UDP-N-acetylglucosamine--N-acetylmuramyl-(pentapeptide) pyrophosphoryl-undecaprenol N-acetylglucosamine transferase [K02563; EC 2.4.1.227]
